Lysine biosynthesis - Sphingomonas paeninsulae
KEGG pathway spha00300
Organism: Sphingomonas paeninsulae (Prokaryotes > Bacteria > Alphaproteobacteria > Sphingomonas)
Derived from the reference map by orthology, which does not show that the pathway is active here.
Class: Metabolism > Amino acid metabolism

## Lysine biosynthesis, succinyl-DAP pathway, aspartate => lysine (module M00016, partly present)
1. L-Aspartate => 4-Phospho-L-aspartate. ATP + L-Aspartate <=> ADP + 4-Phospho-L-aspartate (R00480, EC 2.7.2.4). Catalysed by aspartate kinase: D3Y57_11725.
2. 4-Phospho-L-aspartate => L-Aspartate 4-semialdehyde. L-Aspartate 4-semialdehyde + Orthophosphate + NADP+ <=> 4-Phospho-L-aspartate + NADPH + H+ (R02291, EC 1.2.1.11). Catalysed by aspartate-semialdehyde dehydrogenase: D3Y57_06535.
3. L-Aspartate 4-semialdehyde => (2S,4S)-4-Hydroxy-2,3,4,5-tetrahydrodipicolinate. L-Aspartate 4-semialdehyde + Pyruvate <=> (2S,4S)-4-Hydroxy-2,3,4,5-tetrahydrodipicolinate + H2O (R10147, EC 4.3.3.7). Catalysed by 4-hydroxy-tetrahydrodipicolinate synthase: D3Y57_05980.
4. (2S,4S)-4-Hydroxy-2,3,4,5-tetrahydrodipicolinate => 2,3,4,5-Tetrahydrodipicolinate. 2,3,4,5-Tetrahydrodipicolinate + NAD+ + H2O <=> (2S,4S)-4-Hydroxy-2,3,4,5-tetrahydrodipicolinate + NADH + H+ (R04198, EC 1.17.1.8). Catalysed by 4-hydroxy-tetrahydrodipicolinate reductase: D3Y57_01630. Alternatively: 2,3,4,5-Tetrahydrodipicolinate + NADP+ + H2O <=> (2S,4S)-4-Hydroxy-2,3,4,5-tetrahydrodipicolinate + NADPH + H+ (R04199, EC 1.17.1.8). Catalysed by 4-hydroxy-tetrahydrodipicolinate reductase: D3Y57_01630.
5. 2,3,4,5-Tetrahydrodipicolinate => N-Succinyl-2-L-amino-6-oxoheptanedioate. Succinyl-CoA + 2,3,4,5-Tetrahydrodipicolinate + H2O <=> CoA + N-Succinyl-2-L-amino-6-oxoheptanedioate (R04365, EC 2.3.1.117). Catalysed by 2,3,4,5-tetrahydropyridine-2,6-dicarboxylate N-succinyltransferase: dapD (D3Y57_10360).
6. N-Succinyl-2-L-amino-6-oxoheptanedioate <=> N-Succinyl-LL-2,6-diaminoheptanedioate. N-Succinyl-LL-2,6-diaminoheptanedioate + 2-Oxoglutarate <=> N-Succinyl-2-L-amino-6-oxoheptanedioate + L-Glutamate (R04475, EC 2.6.1.17). Catalysed by acetylornithine/N-succinyldiaminopimelate aminotransferase: D3Y57_16340.
7. N-Succinyl-LL-2,6-diaminoheptanedioate => LL-2,6-Diaminoheptanedioate. Reaction R02734. No gene is listed for this step.
8. LL-2,6-Diaminoheptanedioate <=> meso-2,6-Diaminoheptanedioate (R02735, EC 5.1.1.7). Catalysed by diaminopimelate epimerase: D3Y57_06585.
9. meso-2,6-Diaminoheptanedioate => L-Lysine. meso-2,6-Diaminoheptanedioate <=> L-Lysine + CO2 (R00451, EC 4.1.1.20). Catalysed by diaminopimelate decarboxylase: D3Y57_01395, lysA (D3Y57_10590).

## Further reactions
meso-2,6-Diaminoheptanedioate => UDP-N-acetylmuramoyl-L-alanyl-gamma-D-glutamyl-meso-2,6-diaminopimelate. ATP + UDP-N-acetylmuramoyl-L-alanyl-D-glutamate + meso-2,6-Diaminoheptanedioate <=> ADP + Orthophosphate + UDP-N-acetylmuramoyl-L-alanyl-gamma-D-glutamyl-meso-2,6-diaminopimelate (R02788, EC 6.3.2.13). Catalysed by UDP-N-acetylmuramoyl-L-alanyl-D-glutamate--2,6-diaminopimelate ligase: D3Y57_15945.
UDP-N-acetylmuramoyl-L-alanyl-gamma-D-glutamyl-meso-2,6-diaminopimelate => UDP-N-acetylmuramoyl-L-alanyl-D-glutamyl-6-carboxy-L-lysyl-D-alanyl-D-alanine. ATP + UDP-N-acetylmuramoyl-L-alanyl-gamma-D-glutamyl-meso-2,6-diaminopimelate + D-Alanyl-D-alanine <=> ADP + Orthophosphate + UDP-N-acetylmuramoyl-L-alanyl-D-glutamyl-6-carboxy-L-lysyl-D-alanyl-D-alanine (R04617, EC 6.3.2.10). Catalysed by UDP-N-acetylmuramoyl-tripeptide--D-alanyl-D-alanine ligase: D3Y57_15950.
L-Homoserine <=> L-Aspartate 4-semialdehyde. L-Homoserine + NAD+ <=> L-Aspartate 4-semialdehyde + NADH + H+ (R01773, EC 1.1.1.3). Catalysed by homoserine dehydrogenase: D3Y57_11900.
L-Homoserine <=> L-Aspartate 4-semialdehyde. L-Homoserine + NADP+ <=> L-Aspartate 4-semialdehyde + NADPH + H+ (R01775, EC 1.1.1.3). Catalysed by homoserine dehydrogenase: D3Y57_11900.

## Other genes on the map
D3Y57_18190: pyridoxal-dependent decarboxylase, exosortase
